Tetrahydrofolate interconversion in Leptospira hartskeerlii

Class: One-carbon metabolism. Proteins placed by automatic annotation (unreviewed entries).

Member: glycine hydroxymethyltransferase (EC 2.1.2.1). Genes: glyA (CH357_17980, A0A2M9X8J7)
  (6R)-5,10-methylene-5,6,7,8-tetrahydrofolate + glycine + H2O = (6S)-5,6,7,8-tetrahydrofolate + L-serine [RHEA:15481]
Member: methylenetetrahydrofolate reductase (NADH) (EC 1.5.1.54); methylenetetrahydrofolate reductase [NAD(P)H] (EC 1.5.1.20). Genes: metF (CH357_13995, A0A2M9XAL2)
  (6S)-5-methyl-5,6,7,8-tetrahydrofolate + NAD(+) = (6R)-5,10-methylene-5,6,7,8-tetrahydrofolate + NADH + H(+) [RHEA:19821]
Member: methenyltetrahydrofolate cyclohydrolase (EC 3.5.4.9); methylenetetrahydrofolate dehydrogenase (NADP(+)) (EC 1.5.1.5). Genes: folD (CH357_07325, A0A2M9XF95)
  (6R)-5,10-methenyltetrahydrofolate + H2O = (6R)-10-formyltetrahydrofolate + H(+) [RHEA:23700]
  (6R)-5,10-methylene-5,6,7,8-tetrahydrofolate + NADP(+) = (6R)-5,10-methenyltetrahydrofolate + NADPH [RHEA:22812]
